Pathway: Benzoate degradation - Citrobacter telavivensis
KEGG pathway ctel00362
Organism: Citrobacter telavivensis (Prokaryotes > Bacteria > Enterobacteria > Citrobacter)
Genes are placed on KEGG's reference pathway by orthology. The organism may not use every step.
Class: Metabolism > Xenobiotics biodegradation and metabolism

Catechol ortho-cleavage, catechol => 3-oxoadipate (module M00568, complete in this genome)
Step 1: Catechol => cis,cis-Muconate. Catechol + Oxygen <=> cis,cis-Muconate (R00817, EC 1.13.11.1). Catalysed by catechol 1,2-dioxygenase: catA (GBC03_17295).
Step 2: cis,cis-Muconate <=> (S)-5-Oxo-2,5-dihydrofuran-2-acetate (R06989, EC 5.5.1.1). Catalysed by muconate cycloisomerase: GBC03_17285.
Step 3: (S)-5-Oxo-2,5-dihydrofuran-2-acetate <=> 2-Oxo-2,3-dihydrofuran-5-acetate (R06990, EC 5.3.3.4). Catalysed by muconolactone D-isomerase: catC (GBC03_17290).
Step 4: 2-Oxo-2,3-dihydrofuran-5-acetate => 3-Oxoadipate. 2-Oxo-2,3-dihydrofuran-5-acetate + H2O <=> 3-Oxoadipate (R02991, EC 3.1.1.24). Catalysed by 3-oxoadipate enol-lactonase: pcaD (GBC03_16740).

Further reactions
- Cyclohexane-1-carboxylate => trans-4-Hydroxycyclohexanecarboxylate. Cyclohexane-1-carboxylate + 2 Reduced ferredoxin + Oxygen + 2 H+ <=> trans-4-Hydroxycyclohexanecarboxylate + 2 Oxidized ferredoxin + H2O (R13327, EC 1.14.15.40). Catalysed by ferredoxin, 2Fe-2S: fdx (GBC03_11410).
- 2-Hydroxymuconate <=> gamma-Oxalocrotonate (R03966, EC 5.3.2.6). Catalysed by 4-oxalocrotonate tautomerase: pptA (GBC03_17225).
- 3-Oxoadipate => 3-Oxoadipyl-CoA. Succinyl-CoA + 3-Oxoadipate <=> Succinate + 3-Oxoadipyl-CoA (R02990, EC 2.8.3.6). Catalysed by 3-oxoadipate CoA-transferase, alpha subunit: GBC03_16720; 3-oxoadipate CoA-transferase, beta subunit: GBC03_16725.
- 3-Oxoadipyl-CoA => Succinyl-CoA + Acetyl-CoA. Succinyl-CoA + Acetyl-CoA <=> CoA + 3-Oxoadipyl-CoA (R00829, EC 2.3.1.16, 2.3.1.174). Catalysed by acetyl-CoA acyltransferase: fadA (GBC03_05050), fadI (GBC03_12645); 3-oxoadipyl-CoA thiolase: pcaF (GBC03_16730).
- 3,4-Dihydroxybenzoate => 3-Carboxy-cis,cis-muconate. 3,4-Dihydroxybenzoate + Oxygen <=> 3-Carboxy-cis,cis-muconate (R01631, EC 1.13.11.3). Catalysed by protocatechuate 3,4-dioxygenase, alpha subunit: pcaG (GBC03_16950); protocatechuate 3,4-dioxygenase, beta subunit: pcaH (GBC03_16955).
- 3-Carboxy-cis,cis-muconate => 2-Carboxy-2,5-dihydro-5-oxofuran-2-acetate. 2-Carboxy-2,5-dihydro-5-oxofuran-2-acetate <=> 3-Carboxy-cis,cis-muconate (R03307, EC 5.5.1.2). Catalysed by 3-carboxy-cis,cis-muconate cycloisomerase: GBC03_16735, pcaB (GBC03_21590).
- 2-Carboxy-2,5-dihydro-5-oxofuran-2-acetate <=> 2-Oxo-2,3-dihydrofuran-5-acetate. 2-Carboxy-2,5-dihydro-5-oxofuran-2-acetate <=> 2-Oxo-2,3-dihydrofuran-5-acetate + CO2 (R03470, EC 4.1.1.44). Catalysed by 4-carboxymuconolactone decarboxylase: GBC03_05875, pcaC (GBC03_16745).
- 4-Hydroxybenzoate <=> 3,4-Dihydroxybenzoate. 4-Hydroxybenzoate + Oxygen + NADPH + H+ <=> 3,4-Dihydroxybenzoate + NADP+ + H2O (R01298, EC 1.14.13.2). Catalysed by p-hydroxybenzoate 3-monooxygenase: pobA (GBC03_08520).
- 3-Hydroxypimeloyl-CoA => 3-Oxopimeloyl-CoA. 3-Hydroxypimeloyl-CoA + NAD+ <=> 3-Oxopimeloyl-CoA + NADH + H+ (R05305, EC 1.1.1.35). Catalysed by 3-hydroxyacyl-CoA dehydrogenase / enoyl-CoA hydratase / 3-hydroxybutyryl-CoA epimerase: fadJ (GBC03_12650); 3-hydroxyacyl-CoA dehydrogenase / enoyl-CoA hydratase / 3-hydroxybutyryl-CoA epimerase / enoyl-CoA isomerase: fadB (GBC03_05055).
- 3-Oxopimeloyl-CoA => Glutaryl-CoA. 3-Oxopimeloyl-CoA + CoA <=> Glutaryl-CoA + Acetyl-CoA (R05586, EC 2.3.1.16). Catalysed by acetyl-CoA acyltransferase: fadA, fadI.
- Crotonoyl-CoA => (S)-3-Hydroxybutanoyl-CoA. (S)-3-Hydroxybutanoyl-CoA <=> Crotonoyl-CoA + H2O (R03026, EC 4.2.1.17). Catalysed by 3-hydroxyacyl-CoA dehydrogenase / enoyl-CoA hydratase / 3-hydroxybutyryl-CoA epimerase: fadJ; 3-hydroxyacyl-CoA dehydrogenase / enoyl-CoA hydratase / 3-hydroxybutyryl-CoA epimerase / enoyl-CoA isomerase: fadB.
- Acetoacetyl-CoA => Acetyl-CoA. 2 Acetyl-CoA <=> CoA + Acetoacetyl-CoA (R00238, EC 2.3.1.16, 2.3.1.9). Catalysed by acetyl-CoA C-acetyltransferase: GBC03_02750, GBC03_09370, GBC03_13195; acetyl-CoA acyltransferase: fadA, fadI.
- Glutaconyl-1-CoA => Crotonoyl-CoA. Glutaconyl-1-CoA <=> Crotonoyl-CoA + CO2 (R03028, EC 1.3.8.6, 7.2.4.5). Catalysed by carboxybiotin decarboxylase: madB (GBC03_24685).
- 3-Hydroxybenzoate => 2,5-Dihydroxybenzoate. 3-Hydroxybenzoate + Oxygen + NADH + H+ <=> 2,5-Dihydroxybenzoate + NAD+ + H2O (R02589, EC 1.14.13.24). Catalysed by 3-hydroxybenzoate 6-monooxygenase: GBC03_13665.
- 2-Pyrone-4,6-dicarboxylate => (1E)-4-Oxobut-1-ene-1,2,4-tricarboxylate. 2-Pyrone-4,6-dicarboxylate + H2O <=> (1E)-4-Oxobut-1-ene-1,2,4-tricarboxylate (R04277, EC 3.1.1.57). Catalysed by 2-pyrone-4,6-dicarboxylate lactonase: GBC03_28060.
- (1E)-4-Oxobut-1-ene-1,2,4-tricarboxylate => 4-Carboxy-4-hydroxy-2-oxoadipate. 4-Carboxy-4-hydroxy-2-oxoadipate <=> (1E)-4-Oxobut-1-ene-1,2,4-tricarboxylate + H2O (R04478, EC 4.2.1.83). Catalysed by 4-oxalomesaconate hydratase: GBC03_28065.
- (1E)-4-Oxobut-1-ene-1,2,4-tricarboxylate <=> (1E,3E)-4-Hydroxybuta-1,3-diene-1,2,4-tricarboxylate (R07839, EC 5.3.2.8). Catalysed by 4-oxalomesaconate tautomerase: GBC03_28070.
- Benzoate => (1R,6S)-1,6-Dihydroxycyclohexa-2,4-diene-1-carboxylate. Benzoate + NADH + H+ + Oxygen <=> (1R,6S)-1,6-Dihydroxycyclohexa-2,4-diene-1-carboxylate + NAD+ (R05621, EC 1.14.12.10). Catalysed by benzoate/toluate 1,2-dioxygenase subunit alpha: GBC03_17300; benzoate/toluate 1,2-dioxygenase subunit beta: benB (GBC03_17305).
- (1R,6S)-1,6-Dihydroxycyclohexa-2,4-diene-1-carboxylate => Catechol. (1R,6S)-1,6-Dihydroxycyclohexa-2,4-diene-1-carboxylate + NAD+ <=> Catechol + NADH + CO2 + H+ (R00813, EC 1.3.1.25). Catalysed by dihydroxycyclohexadiene carboxylate dehydrogenase: GBC03_17315.
- Benzoate => (1R,6S)-1,6-Dihydroxycyclohexa-2,4-diene-1-carboxylate. Benzoate + NADPH + H+ + Oxygen <=> (1R,6S)-1,6-Dihydroxycyclohexa-2,4-diene-1-carboxylate + NADP+ (R05622, EC 1.14.12.10). Catalysed by benzoate/toluate 1,2-dioxygenase subunit alpha: GBC03_17300; benzoate/toluate 1,2-dioxygenase subunit beta: benB.

Modules complete in this genome
- Benzoate degradation, benzoate => catechol / methylbenzoate => methylcatechol (M00551)
- Catechol ortho-cleavage, catechol => 3-oxoadipate (M00568)
